5-phospho-alpha-D-ribose 1-diphosphate biosynthesis in Actinocrinis puniceicyclus

Class: Metabolic intermediate biosynthesis. Proteins placed by automatic annotation (unreviewed entries).

Sub-pathway: 5-phospho-alpha-D-ribose 1-diphosphate from D-ribose 5-phosphate (route I)
Step 1 of 1: ribose-phosphate diphosphokinase (EC 2.7.6.1). Genes: prs (KGA66_03885, A0A8J7WHD2)
  D-ribose 5-phosphate + ATP = 5-phospho-alpha-D-ribose 1-diphosphate + AMP + H(+) [RHEA:15609]
